UMP biosynthesis via de novo pathway in Falsigemmobacter faecalis

Class: Pyrimidine metabolism. Proteins placed by automatic annotation (unreviewed entries).

Sub-pathway: (S)-dihydroorotate from bicarbonate
Step 1 of 3: carbamoyl-phosphate synthase (glutamine-hydrolyzing) (EC 6.3.5.5); glutaminase (EC 3.5.1.2). Genes: carA (EG244_18320, A0A3P3D6H3)
  hydrogencarbonate + L-glutamine + 2 ATP + H2O = carbamoyl phosphate + L-glutamate + 2 ADP + phosphate + 2 H(+) [RHEA:18633]
  L-glutamine + H2O = L-glutamate + NH4(+) [RHEA:15889]
Step 1 of 3: carbamoyl-phosphate synthase (glutamine-hydrolyzing) (EC 6.3.5.5); carbamoyl-phosphate synthase (ammonia) (EC 6.3.4.16). Genes: carB (EG244_00910, A0A3P3DWA5)
  hydrogencarbonate + L-glutamine + 2 ATP + H2O = carbamoyl phosphate + L-glutamate + 2 ADP + phosphate + 2 H(+) [RHEA:18633]
  hydrogencarbonate + NH4(+) + 2 ATP = carbamoyl phosphate + 2 ADP + phosphate + 2 H(+) [RHEA:18029]
Step 2 of 3: aspartate carbamoyltransferase (EC 2.1.3.2). Genes: pyrB (EG244_14690, A0A3P3DG42)
  carbamoyl phosphate + L-aspartate = N-carbamoyl-L-aspartate + phosphate + H(+) [RHEA:20013]
Step 3 of 3: dihydroorotase (EC 3.5.2.3). Genes: pyrC (EG244_12280, A0A3P3DHW1)
  (S)-dihydroorotate + H2O = N-carbamoyl-L-aspartate + H(+) [RHEA:24296]

Sub-pathway: orotate from (S)-dihydroorotate (quinone route)
Step 1 of 1: dihydroorotate dehydrogenase (quinone) (EC 1.3.5.2). Genes: EG244_03370 (A0A3P3DVC6)
  (S)-dihydroorotate + a quinone = orotate + a quinol [RHEA:30187]

Sub-pathway: UMP from orotate
Step 1 of 2: orotate phosphoribosyltransferase (EC 2.4.2.10). Genes: pyrE (EG244_09845, A0A3P3DMG0)
  orotidine 5'-phosphate + diphosphate = orotate + 5-phospho-alpha-D-ribose 1-diphosphate [RHEA:10380]
Step 2 of 2: orotidine-5'-phosphate decarboxylase (EC 4.1.1.23). Genes: pyrF (EG244_02445, A0A3P3DWP3)
  orotidine 5'-phosphate + H(+) = UMP + CO2 [RHEA:11596]
